Organism: Anoxybacillus flavithermus. Proteins placed by automatic annotation (unreviewed entries).

Sub-pathway: AMP from IMP
Step 1 of 2: adenylosuccinate synthase (EC 6.3.4.4). Genes: purA (TAF16_0165, A0A178T8K7)
  IMP + L-aspartate + GTP = N(6)-(1,2-dicarboxyethyl)-AMP + GDP + phosphate + 2 H(+) [RHEA:15753]
Step 2 of 2: adenylosuccinate lyase (EC 4.3.2.2). Genes: TAF16_2769 (A0A178T409)
  N(6)-(1,2-dicarboxyethyl)-AMP = fumarate + AMP [RHEA:16853]
  (2S)-2-[5-amino-1-(5-phospho-beta-D-ribosyl)imidazole-4-carboxamido]succinate = 5-amino-1-(5-phospho-beta-D-ribosyl)imidazole-4-carboxamide + fumarate [RHEA:23920]

Pathway: AMP biosynthesis via de novo pathway (purine metabolism) in Anoxybacillus flavithermus.
